A KEGG organism pathway
Organism: Serpula lacrymans (Eukaryotes > Fungi > Basidiomycetes > Agaricomycetes)
Derived from the reference map by orthology, which does not show that the pathway is active here.

Reaction sequence 1 (genes listed for only part of it):
(1) Propanoyl-CoA <=> Propenoyl-CoA. Propanoyl-CoA + Oxygen <=> Propenoyl-CoA + Hydrogen peroxide (R12356, EC 1.3.3.6). Catalysed by acyl-CoA oxidase: SERLADRAFT_477680.
(2) Propenoyl-CoA <=> 3-Hydroxypropionyl-CoA. 3-Hydroxypropionyl-CoA <=> Propenoyl-CoA + H2O (R03045, EC 4.2.1.17, 4.2.1.-). Catalysed by enoyl-CoA hydratase: SERLADRAFT_464970; multifunctional beta-oxidation protein: SERLADRAFT_415443.
(3) 3-Hydroxypropionyl-CoA <=> 3-Hydroxypropanoate. 3-Hydroxypropanoate + CoA <=> 3-Hydroxypropionyl-CoA + H2O (R03158, EC 3.1.2.4). Catalysed by 3-hydroxyisobutyryl-CoA hydrolase: SERLADRAFT_398624.
(4) 3-Hydroxypropanoate <=> 3-Oxopropanoate. Reaction R01608. No gene is listed for this step.
(5) 3-Oxopropanoate => Acetyl-CoA. 3-Oxopropanoate + CoA + NAD+ <=> Acetyl-CoA + CO2 + NADH + H+ (R00705, EC 1.2.1.18, 1.2.1.27). Catalysed by malonate-semialdehyde dehydrogenase (acetylating) / methylmalonate-semialdehyde dehydrogenase: SERLADRAFT_376211. Alternatively: 3-Oxopropanoate + CoA + NADP+ <=> Acetyl-CoA + CO2 + NADPH + H+ (R00706, EC 1.2.1.18). Catalysed by malonate-semialdehyde dehydrogenase (acetylating) / methylmalonate-semialdehyde dehydrogenase: SERLADRAFT_376211.

Further reactions:
  beta-Alanine <=> 3-Oxopropanoate. beta-Alanine + 2-Oxoglutarate <=> 3-Oxopropanoate + L-Glutamate (R00908, EC 2.6.1.19). Catalysed by 4-aminobutyrate aminotransferase: SERLADRAFT_348654.
  beta-Alanine => Pantothenate. ATP + (R)-Pantoate + beta-Alanine <=> AMP + Diphosphate + Pantothenate (R02473, EC 6.3.2.1). Catalysed by pantoate--beta-alanine ligase: SERLADRAFT_473321.
  L-Aspartate => beta-Alanine. L-Aspartate <=> beta-Alanine + CO2 (R00489, EC 4.1.1.15). Catalysed by glutamate decarboxylase: SERLADRAFT_458070, SERLADRAFT_341298.
  5,6-Dihydrouracil <=> 3-Ureidopropionate. 5,6-Dihydrouracil + H2O <=> 3-Ureidopropionate (R02269, EC 3.5.2.2). Catalysed by dihydropyrimidinase: SERLADRAFT_418033.
  Spermine => Spermidine + 3-Aminopropanal. Spermine + Oxygen + H2O <=> Spermidine + 3-Aminopropanal + Hydrogen peroxide (R09076, EC 1.5.3.16). Catalysed by polyamine oxidase: SERLADRAFT_354437.
  3-Aminopropanal => beta-Alanine. 3-Aminopropanal + NAD+ + H2O <=> beta-Alanine + NADH + H+ (R00904, EC 1.2.1.3). Catalysed by aldehyde dehydrogenase (NAD+): SERLADRAFT_362195, SERLADRAFT_471507, SERLADRAFT_478478, SERLADRAFT_471246, SERLADRAFT_411430, SERLADRAFT_458233; aldehyde dehydrogenase family 7 member A1: SERLADRAFT_464165.
  Spermidine => 1,3-Diaminopropane + 4-Aminobutyraldehyde. Spermidine + Oxygen + H2O <=> 1,3-Diaminopropane + 4-Aminobutyraldehyde + Hydrogen peroxide (R01914, EC 1.5.3.14). Catalysed by polyamine oxidase: SERLADRAFT_354437.
  4-Aminobutyraldehyde => 4-Aminobutanoate. 4-Aminobutyraldehyde + NAD+ + H2O <=> 4-Aminobutanoate + NADH + H+ (R02549, EC 1.2.1.3). Catalysed by aldehyde dehydrogenase (NAD+): SERLADRAFT_362195, SERLADRAFT_471507, SERLADRAFT_478478, SERLADRAFT_471246, SERLADRAFT_411430, SERLADRAFT_458233; aldehyde dehydrogenase family 7 member A1: SERLADRAFT_464165.
  1,3-Diaminopropane => 3-Aminopropanal. 1,3-Diaminopropane + Oxygen + H2O <=> 3-Aminopropanal + Ammonia + Hydrogen peroxide (R03139, EC 1.4.3.21). Catalysed by primary-amine oxidase: SERLADRAFT_367597, SERLADRAFT_418714.

Compounds on the reference map, across all species:
Acetyl-CoA; L-Aspartate; Malonyl-CoA; beta-Alanine; Propanoyl-CoA; Uracil; L-Histidine; 3-Oxopropanoate; Spermidine; 4-Aminobutanoate; Malonate; Carnosine; 5,6-Dihydrouracil; 4-Aminobutyraldehyde; Spermine; Propynoate; Pantothenate; Propenoyl-CoA; 1,3-Diaminopropane; 3-Hydroxypropanoate; N-Acetyl-beta-alanine; beta-Alanyl-N(pi)-methyl-L-histidine; beta-Alanyl-CoA; 3-Ureidopropionate; D-4'-Phosphopantothenate; Quinolinate; beta-Alanyl-L-arginine; beta-Alanyl-L-lysine; 3-Aminopropanal; 3-Hydroxypropionyl-CoA; beta-Nitropropanoate; 3-Aminopropiononitrile

Name of this pathway: beta-Alanine metabolism - Serpula lacrymans
KEGG pathway sla00410
Class: Metabolism > Metabolism of other amino acids

Related pathways:
  Fatty acid biosynthesis; Pyrimidine metabolism; Alanine, aspartate and glutamate metabolism; Arginine and proline metabolism; Cyanoamino acid metabolism; Propanoate metabolism; Pantothenate and CoA biosynthesis
